Pathway: Acarbose and validamycin biosynthesis - Streptococcus uberis
KEGG pathway sub00525
Organism: Streptococcus uberis (Prokaryotes > Bacteria > Bacilli > Streptococcus)
Derived from the reference map by orthology, which does not show that the pathway is active here.
Class: Metabolism > Biosynthesis of other secondary metabolites

Reactions:
- D-Glucose 1-phosphate => dTDP-glucose. dTTP + D-Glucose 1-phosphate <=> Diphosphate + dTDP-glucose (R02328, EC 2.7.7.24). Catalysed by glucose-1-phosphate thymidylyltransferase: rmlA (SUB1121).
- dTDP-glucose => dTDP-4-oxo-6-deoxy-D-glucose. dTDP-glucose <=> dTDP-4-oxo-6-deoxy-D-glucose + H2O (R06513, EC 4.2.1.46). Catalysed by dTDP-glucose 4,6-dehydratase: rmlB (SUB1119).
